Peptidoglycan recycling in Microbacterium hydrocarbonoxydans

Class: Cell wall biogenesis. Proteins placed by automatic annotation (unreviewed entries).

Member: anhydro-N-acetylmuramic acid kinase (EC 2.7.1.170). Genes: anmK (RS84_01420, A0A0M2HM28), anmK (SAMN04489807_0634, A0A1H4J7R7)
  1,6-anhydro-N-acetyl-beta-muramate + ATP + H2O = N-acetyl-D-muramate 6-phosphate + ADP + H(+) [RHEA:24952]
